L-leucine biosynthesis in Terribacillus halophilus

Class: Amino-acid biosynthesis. Proteins placed by automatic annotation (unreviewed entries).

Sub-pathway: L-leucine from 3-methyl-2-oxobutanoate
Step 1 of 4: 2-isopropylmalate synthase (EC 2.3.3.13). Genes: leuA (SAMN05421663_103388, A0A1G6NRL6)
  3-methyl-2-oxobutanoate + acetyl-CoA + H2O = (2S)-2-isopropylmalate + CoA + H(+) [RHEA:21524]
Step 2 of 4: 3-isopropylmalate dehydratase (EC 4.2.1.33). Genes: leuD (SAMN05421663_103391, A0A1G6NPU7), leuC (SAMN05421663_103390, A0A1G6NS12)
  (2R,3S)-3-isopropylmalate = (2S)-2-isopropylmalate [RHEA:32287]
Step 3 of 4: 3-isopropylmalate dehydrogenase (EC 1.1.1.85). Genes: leuB (SAMN05421663_103389, A0A1G6NQI1)
  (2R,3S)-3-isopropylmalate + NAD(+) = 4-methyl-2-oxopentanoate + CO2 + NADH [RHEA:32271]
Step 4 of 4: branched-chain-amino-acid transaminase (EC 2.6.1.42). Genes: SAMN05421663_11278 (A0A1G6VFB7)
  L-leucine + 2-oxoglutarate = 4-methyl-2-oxopentanoate + L-glutamate [RHEA:18321]
  L-valine + 2-oxoglutarate = 3-methyl-2-oxobutanoate + L-glutamate [RHEA:24813]
  L-isoleucine + 2-oxoglutarate = (S)-3-methyl-2-oxopentanoate + L-glutamate [RHEA:24801]
